Organism: Humulus lupulus
Source: PlantRegMap
Method: promoter scan with the factor's binding motif, no further support

Genes with the motif in their promoter (267):
HL.SW.v1.0.G016386, HL.SW.v1.0.G027135, HL.SW.v1.0.G020278, HL.SW.v1.0.G034558, HL.SW.v1.0.G021357, HL.SW.v1.0.G015162, HL.SW.v1.0.G022068, HL.SW.v1.0.G032700, HL.SW.v1.0.G026458, HL.SW.v1.0.G007765, HL.SW.v1.0.G035538, HL.SW.v1.0.G020905, HL.SW.v1.0.G022397, HL.SW.v1.0.G004536, HL.SW.v1.0.G032882, HL.SW.v1.0.G037209, HL.SW.v1.0.G005600, HL.SW.v1.0.G000014, HL.SW.v1.0.G042349, HL.SW.v1.0.G043553, HL.SW.v1.0.G029927, HL.SW.v1.0.G025513, HL.SW.v1.0.G009622, HL.SW.v1.0.G019693, HL.SW.v1.0.G036263,
HL.SW.v1.0.G030481, HL.SW.v1.0.G039539, HL.SW.v1.0.G011005, HL.SW.v1.0.G014301, HL.SW.v1.0.G002698, HL.SW.v1.0.G024494, HL.SW.v1.0.G027270, HL.SW.v1.0.G034446, HL.SW.v1.0.G027005, HL.SW.v1.0.G004598, HL.SW.v1.0.G029783, HL.SW.v1.0.G003186, HL.SW.v1.0.G007990, HL.SW.v1.0.G042395, HL.SW.v1.0.G001204, HL.SW.v1.0.G039856, HL.SW.v1.0.G012158, HL.SW.v1.0.G026624, HL.SW.v1.0.G046401, HL.SW.v1.0.G021790, HL.SW.v1.0.G004036, HL.SW.v1.0.G016954, HL.SW.v1.0.G029738, HL.SW.v1.0.G033983, HL.SW.v1.0.G034317,
HL.SW.v1.0.G030850, HL.SW.v1.0.G018856, HL.SW.v1.0.G021439, HL.SW.v1.0.G034383, HL.SW.v1.0.G029542, HL.SW.v1.0.G015943, HL.SW.v1.0.G013613, HL.SW.v1.0.G025892, HL.SW.v1.0.G008031, HL.SW.v1.0.G000353, HL.SW.v1.0.G023484, HL.SW.v1.0.G029533, HL.SW.v1.0.G015538, HL.SW.v1.0.G013223, HL.SW.v1.0.G046085, HL.SW.v1.0.G015798, HL.SW.v1.0.G022783, HL.SW.v1.0.G015971, HL.SW.v1.0.G033794, HL.SW.v1.0.G031120, HL.SW.v1.0.G030051, HL.SW.v1.0.G020401, HL.SW.v1.0.G017840, HL.SW.v1.0.G013073, HL.SW.v1.0.G034360,
HL.SW.v1.0.G024552, HL.SW.v1.0.G018730, HL.SW.v1.0.G028536, HL.SW.v1.0.G009869, HL.SW.v1.0.G033382, HL.SW.v1.0.G003831, HL.SW.v1.0.G017437, HL.SW.v1.0.G013673, HL.SW.v1.0.G015383, HL.SW.v1.0.G020534, HL.SW.v1.0.G025097, HL.SW.v1.0.G012922, HL.SW.v1.0.G007758, HL.SW.v1.0.G020745, HL.SW.v1.0.G043690, HL.SW.v1.0.G021336, HL.SW.v1.0.G017354, HL.SW.v1.0.G020619, HL.SW.v1.0.G005271, HL.SW.v1.0.G016922, HL.SW.v1.0.G045686, HL.SW.v1.0.G045104, HL.SW.v1.0.G027200, HL.SW.v1.0.G011995, HL.SW.v1.0.G046636,
HL.SW.v1.0.G011990, HL.SW.v1.0.G036155, HL.SW.v1.0.G032171, HL.SW.v1.0.G001348, HL.SW.v1.0.G024590, HL.SW.v1.0.G006783, HL.SW.v1.0.G032837, HL.SW.v1.0.G010331, HL.SW.v1.0.G027268, HL.SW.v1.0.G022244, HL.SW.v1.0.G025996, HL.SW.v1.0.G009168, HL.SW.v1.0.G024297, HL.SW.v1.0.G034662, HL.SW.v1.0.G039393, HL.SW.v1.0.G014312, HL.SW.v1.0.G018854, HL.SW.v1.0.G042900, HL.SW.v1.0.G041464, HL.SW.v1.0.G011190, HL.SW.v1.0.G024403, HL.SW.v1.0.G014307, HL.SW.v1.0.G042662, HL.SW.v1.0.G017855, HL.SW.v1.0.G045358,
HL.SW.v1.0.G032670, HL.SW.v1.0.G040562, HL.SW.v1.0.G043457, HL.SW.v1.0.G020539, HL.SW.v1.0.G032925, HL.SW.v1.0.G004049, HL.SW.v1.0.G032381, HL.SW.v1.0.G002562, HL.SW.v1.0.G005465, HL.SW.v1.0.G046398, HL.SW.v1.0.G030704, HL.SW.v1.0.G003557, HL.SW.v1.0.G023626, HL.SW.v1.0.G006280, HL.SW.v1.0.G020402, HL.SW.v1.0.G011548, HL.SW.v1.0.G030653, HL.SW.v1.0.G041459, HL.SW.v1.0.G034893, HL.SW.v1.0.G011270, HL.SW.v1.0.G018138, HL.SW.v1.0.G024548, HL.SW.v1.0.G027603, HL.SW.v1.0.G008715, HL.SW.v1.0.G005619,
HL.SW.v1.0.G036634, HL.SW.v1.0.G020923, HL.SW.v1.0.G026285, HL.SW.v1.0.G021791, HL.SW.v1.0.G018080, HL.SW.v1.0.G030247, HL.SW.v1.0.G038664, HL.SW.v1.0.G007448, HL.SW.v1.0.G029408, HL.SW.v1.0.G036024, HL.SW.v1.0.G028354, HL.SW.v1.0.G027240, HL.SW.v1.0.G046542, HL.SW.v1.0.G021617, HL.SW.v1.0.G041794, HL.SW.v1.0.G014334, HL.SW.v1.0.G017923, HL.SW.v1.0.G022807, HL.SW.v1.0.G000241, HL.SW.v1.0.G030636, HL.SW.v1.0.G010181, HL.SW.v1.0.G015701, HL.SW.v1.0.G017215, HL.SW.v1.0.G006167, HL.SW.v1.0.G008377,
HL.SW.v1.0.G027366, HL.SW.v1.0.G002311, HL.SW.v1.0.G009468, HL.SW.v1.0.G027260, HL.SW.v1.0.G037400, HL.SW.v1.0.G044854, HL.SW.v1.0.G033334, HL.SW.v1.0.G028331, HL.SW.v1.0.G007013, HL.SW.v1.0.G037641, HL.SW.v1.0.G000891, HL.SW.v1.0.G002162, HL.SW.v1.0.G040270, HL.SW.v1.0.G041056, HL.SW.v1.0.G011072, HL.SW.v1.0.G034534, HL.SW.v1.0.G023654, HL.SW.v1.0.G011180, HL.SW.v1.0.G007566, HL.SW.v1.0.G005321, HL.SW.v1.0.G021996, HL.SW.v1.0.G004545, HL.SW.v1.0.G040488, HL.SW.v1.0.G040251, HL.SW.v1.0.G034796,
HL.SW.v1.0.G032764, HL.SW.v1.0.G025186, HL.SW.v1.0.G008026, HL.SW.v1.0.G005666, HL.SW.v1.0.G003063, HL.SW.v1.0.G036914, HL.SW.v1.0.G037991, HL.SW.v1.0.G008609, HL.SW.v1.0.G031584, HL.SW.v1.0.G021096, HL.SW.v1.0.G010144, HL.SW.v1.0.G010629, HL.SW.v1.0.G014347, HL.SW.v1.0.G027435, HL.SW.v1.0.G036289, HL.SW.v1.0.G043534, HL.SW.v1.0.G042313, HL.SW.v1.0.G011428, HL.SW.v1.0.G025419, HL.SW.v1.0.G025573, HL.SW.v1.0.G007973, HL.SW.v1.0.G010530, HL.SW.v1.0.G037540, HL.SW.v1.0.G042192, HL.SW.v1.0.G028157,
HL.SW.v1.0.G008135, HL.SW.v1.0.G014806, HL.SW.v1.0.G022838, HL.SW.v1.0.G031896, HL.SW.v1.0.G027519, HL.SW.v1.0.G042100, HL.SW.v1.0.G022636, HL.SW.v1.0.G001828, HL.SW.v1.0.G029340, HL.SW.v1.0.G017098, HL.SW.v1.0.G023784, HL.SW.v1.0.G035349, HL.SW.v1.0.G023783, HL.SW.v1.0.G033472, HL.SW.v1.0.G034016, HL.SW.v1.0.G008345, HL.SW.v1.0.G046646, HL.SW.v1.0.G025662, HL.SW.v1.0.G005873, HL.SW.v1.0.G038294, HL.SW.v1.0.G013120, HL.SW.v1.0.G009270, HL.SW.v1.0.G022634, HL.SW.v1.0.G045255, HL.SW.v1.0.G046532,
HL.SW.v1.0.G046653, HL.SW.v1.0.G028566, HL.SW.v1.0.G030714, HL.SW.v1.0.G010700, HL.SW.v1.0.G006919, HL.SW.v1.0.G005996, HL.SW.v1.0.G018791, HL.SW.v1.0.G007197, HL.SW.v1.0.G036576, HL.SW.v1.0.G001668, HL.SW.v1.0.G038212, HL.SW.v1.0.G011471, HL.SW.v1.0.G017433, HL.SW.v1.0.G025850, HL.SW.v1.0.G009140, HL.SW.v1.0.G031442, HL.SW.v1.0.G010676

Regulon: HL.SW.v1.0.G009468 targets
